Pathway: DNA replication - Peredibacter starrii
KEGG pathway psti03030
Organism: Peredibacter starrii (Prokaryotes > Bacteria > Bdellovibrionota > Peredibacter)
The steps and any description are KEGG's general ones. This genome's genes are matched to them by orthology.
Class: Genetic Information Processing > Replication and repair

[Genes]
- SOO65_10055: 3'-5' exonuclease [K02342; EC 2.7.7.7]
- SOO65_15365: 3'-5' exonuclease [K02342; EC 2.7.7.7]
- dnaE (SOO65_17960): DNA polymerase III subunit alpha [K02337; EC 2.7.7.7]
- dnaX (SOO65_01755): DNA polymerase III subunit gamma/tau [K02343; EC 2.7.7.7]
- SOO65_13245: hypothetical protein [K02341; EC 2.7.7.7]
- dnaN (SOO65_01425): DNA polymerase III subunit beta [K02338; EC 2.7.7.7]
- dnaB (SOO65_17165): replicative DNA helicase [K02314; EC 5.6.2.3]
- dnaG (SOO65_03865): DNA primase [K02316; EC 2.7.7.101]
- SOO65_07015: single-stranded DNA-binding protein [K03111]
- SOO65_19530: single-stranded DNA-binding protein [K03111]
- SOO65_06165: ribonuclease H [K03469; EC 3.1.26.4]
- SOO65_13730: ribonuclease HII [K03470; EC 3.1.26.4]
- SOO65_13740: ribonuclease HII [K03470; EC 3.1.26.4]
- polA (SOO65_03245): DNA polymerase I [K02335; EC 2.7.7.7]
- ligA (SOO65_01300): NAD-dependent DNA ligase LigA [K01972; EC 6.5.1.2]
